Tetrahydrofolate biosynthesis in Asanoa ishikariensis

Class: Cofactor biosynthesis. Proteins placed by automatic annotation (unreviewed entries).

Sub-pathway: 2-amino-4-hydroxy-6-hydroxymethyl-7,8-dihydropteridine diphosphate from 7,8-dihydroneopterin triphosphate
Step 3 of 4: dihydroneopterin aldolase (EC 4.1.2.25). Genes: SAMN05421684_8157 (A0A1H3UV87)
  7,8-dihydroneopterin = 6-hydroxymethyl-7,8-dihydropterin + glycolaldehyde [RHEA:10540]
Step 4 of 4: 2-amino-4-hydroxy-6-hydroxymethyldihydropteridine diphosphokinase (EC 2.7.6.3). Genes: SAMN05421684_8156 (A0A1H3UVH4)
  6-hydroxymethyl-7,8-dihydropterin + ATP = (7,8-dihydropterin-6-yl)methyl diphosphate + AMP + H(+) [RHEA:11412]

Sub-pathway: 7,8-dihydrofolate from 2-amino-4-hydroxy-6-hydroxymethyl-7,8-dihydropteridine diphosphate and 4-aminobenzoate
Step 1 of 2: dihydropteroate synthase (EC 2.5.1.15). Genes: SAMN05421684_8158 (A0A1H3UVR1)
  (7,8-dihydropterin-6-yl)methyl diphosphate + 4-aminobenzoate = 7,8-dihydropteroate + diphosphate [RHEA:19949]

Not placed at a step:
Other members. Genes: SAMN05421684_2973 (A0A1H3QMV6)
